Organism: Pseudomonas spelaei. Proteins placed by automatic annotation (unreviewed entries).

Sub-pathway: L-glutamate 5-semialdehyde from L-glutamate
Step 1 of 2: glutamate 5-kinase (EC 2.7.2.11). Genes: proB (GNF76_19500, A0A6I3W774)
  L-glutamate + ATP = L-glutamyl 5-phosphate + ADP [RHEA:14877]
Step 2 of 2: glutamate-5-semialdehyde dehydrogenase (EC 1.2.1.41). Genes: proA (GNF76_21690, A0A6I3WI75)
  L-glutamate 5-semialdehyde + phosphate + NADP(+) = L-glutamyl 5-phosphate + NADPH + H(+) [RHEA:19541]

Sub-pathway: L-proline from L-glutamate 5-semialdehyde
Step 1 of 1: pyrroline-5-carboxylate reductase (EC 1.5.1.2). Genes: proC (GNF76_13910, A0A6I3WC05)
  L-proline + NAD(+) = (S)-1-pyrroline-5-carboxylate + NADH + 2 H(+) [RHEA:14105]
  L-proline + NADP(+) = (S)-1-pyrroline-5-carboxylate + NADPH + 2 H(+) [RHEA:14109]

Pathway: L-proline biosynthesis (amino-acid biosynthesis) in Pseudomonas spelaei.
